EMBL GEMs Crossiella equi NRRL B 24104: Mannan Metabolism
Organism: Crossiella equi NRRL B 24104
3 reactions and 1 gene.
The model file names no subsystems; reactions are grouped by the subsystem or pathway that their identifiers have in BiGG, VMH, KEGG or MetaCyc, so a group may be only a fragment of its pathway.

1. Mannase (MANA3)
   H2O + Mannotetraose -> D-Mannose + Mannotriose (beta-1,4)  (cytosol)
   Genes: WP_086780684.1

2. Mannase (MANA2)
   H2O + Mannotriose (beta-1,4) -> D-Mannose + Mannobiose (beta-1,4)  (cytosol)
   Genes: WP_086780684.1

3. Mannase (MANA1)
   H2O + Mannobiose (beta-1,4) -> 2 D-Mannose  (cytosol)
   Genes: WP_086780684.1